GMP biosynthesis in Amylolactobacillus amylophilus DSM 20533 = JCM 1125

Class: Purine metabolism. Proteins placed by automatic annotation (unreviewed entries).

Sub-pathway: GMP from XMP (L-Gln route)
Step 1 of 1: GMP synthase (glutamine-hydrolyzing) (EC 6.3.5.2). Genes: guaA (FD40_GL001298, A0A0R1YKR2)
  XMP + L-glutamine + ATP + H2O = GMP + L-glutamate + AMP + diphosphate + 2 H(+) [RHEA:11680]

Not placed at a step:
Other members. Genes: guaA (LA20533_05515, A0A1L6XCR7)
